Organism: Manihot esculenta
Source: MapMan bin assignment (MapMan store resource 540)

Genes assigned to this bin (1):
- LOC110605376 (DExH-box ATP-dependent RNA helicase DExH17)

MapMan bin: Cell division > meiotic recombination > meiotic crossover > class I interference-sensitive crossover pathway > DNA helicase (RCK/MER3)
Identifier: 13.3.5.1.1
Parent bin: Cell division > meiotic recombination > meiotic crossover > class I interference-sensitive crossover pathway
